Organism: Helianthus annuus
Source: MapMan bin assignment (PLAZA 5.0)

Genes assigned to this bin (1):
- HanXRQChr05g0157731

MapMan bin: RNA processing > pre-mRNA splicing > U2-type-intron-specific major spliceosome > U2 small nuclear ribonucleoprotein particle (snRNP) > splicing factor 3B complex > component SF3B4
Identifier: 16.2.1.2.4.4
Parent bin: RNA processing > pre-mRNA splicing > U2-type-intron-specific major spliceosome > U2 small nuclear ribonucleoprotein particle (snRNP) > splicing factor 3B complex
